A KEGG organism pathway
Organism: Coprococcus eutactus (Prokaryotes > Bacteria > Clostridia > Coprococcus)
Projected from a reference pathway through KEGG orthologs, so not all of it need apply to this organism.

Reaction sequence 1:
1. Phosphatidate => CDP-diacylglycerol. CTP + Phosphatidate <=> Diphosphate + CDP-diacylglycerol (R01799, EC 2.7.7.41). Catalysed by phosphatidate cytidylyltransferase: LK421_01120.
2. CDP-diacylglycerol => Phosphatidylserine. CDP-diacylglycerol + L-Serine <=> CMP + Phosphatidylserine (R01800, EC 2.7.8.8). Catalysed by CDP-diacylglycerol---serine O-phosphatidyltransferase: LK421_00620.
3. Phosphatidylserine => Phosphatidylethanolamine. Phosphatidylserine <=> Phosphatidylethanolamine + CO2 (R02055, EC 4.1.1.65). Catalysed by phosphatidylserine decarboxylase: LK421_00615.

Further reactions:
1,2-Diacyl-sn-glycerol => Phosphatidate. ATP + 1,2-Diacyl-sn-glycerol <=> ADP + Phosphatidate (R02240, EC 2.7.1.107). Catalysed by diacylglycerol kinase (ATP): LK421_03130.
sn-Glycero-3-phosphocholine => sn-Glycerol 3-phosphate + Choline. sn-Glycero-3-phosphocholine + H2O <=> Choline + sn-Glycerol 3-phosphate (R01030, EC 3.1.4.46). Catalysed by glycerophosphoryl diester phosphodiesterase: LK421_01405.
sn-Glycerol 3-phosphate <=> Glycerone phosphate. sn-Glycerol 3-phosphate + NAD+ <=> Glycerone phosphate + NADH + H+ (R00842, EC 1.1.1.94). Catalysed by glycerol-3-phosphate dehydrogenase (NAD(P)+): LK421_13670.
1-Acyl-sn-glycerol 3-phosphate => Phosphatidate. Phosphatidate + CoA <=> 1-Acyl-sn-glycerol 3-phosphate + Acyl-CoA (R02241, EC 2.3.1.51). Catalysed by 1-acyl-sn-glycerol-3-phosphate acyltransferase: LK421_05555, LK421_06415.
Glycerone phosphate => sn-Glycerol 1-phosphate. sn-Glycerol 1-phosphate + NAD+ <=> Glycerone phosphate + NADH + H+ (R05679, EC 1.1.1.261). Catalysed by glycerol-1-phosphate dehydrogenase [NAD(P)+]: LK421_07010.
Glycerone phosphate => sn-Glycerol 1-phosphate. sn-Glycerol 1-phosphate + NADP+ <=> Glycerone phosphate + NADPH + H+ (R05680, EC 1.1.1.261). Catalysed by glycerol-1-phosphate dehydrogenase [NAD(P)+]: LK421_07010.
sn-Glycerol 3-phosphate <=> Glycerone phosphate. sn-Glycerol 3-phosphate + NADP+ <=> Glycerone phosphate + NADPH + H+ (R00844, EC 1.1.1.94). Catalysed by glycerol-3-phosphate dehydrogenase (NAD(P)+): LK421_13670.
sn-Glycerol 3-phosphate => 1-Acyl-sn-glycerol 3-phosphate. Acyl phosphate + sn-Glycerol 3-phosphate <=> 1-Acyl-sn-glycerol 3-phosphate + Orthophosphate (R12241, EC 2.3.1.275). Catalysed by acyl phosphate:glycerol-3-phosphate acyltransferase: plsY (LK421_13665).
sn-Glycero-3-phosphoethanolamine => Ethanolamine + sn-Glycerol 3-phosphate. sn-Glycero-3-phosphoethanolamine + H2O <=> Ethanolamine + sn-Glycerol 3-phosphate (R01470, EC 3.1.4.46). Catalysed by glycerophosphoryl diester phosphodiesterase: LK421_01405.
CDP-diacylglycerol => Phosphatidylglycerophosphate. CDP-diacylglycerol + sn-Glycerol 3-phosphate <=> CMP + Phosphatidylglycerophosphate (R01801, EC 2.7.8.5). Catalysed by CDP-diacylglycerol---glycerol-3-phosphate 3-phosphatidyltransferase: pgsA (LK421_00735).
Phosphatidylglycerophosphate => Phosphatidylglycerol. Phosphatidylglycerophosphate + H2O <=> Phosphatidylglycerol + Orthophosphate (R02029, EC 3.1.3.27). Catalysed by phosphatidylglycerophosphatase: LK421_11315.
Phosphatidylglycerol => Cardiolipin. 2 Phosphatidylglycerol <=> Cardiolipin + Glycerol (R07390, EC 2.7.8.-). Catalysed by cardiolipin synthase A/B: cls (LK421_11565).
Phosphatidylglycerol => Cardiolipin. Phosphatidylglycerol + Phosphatidylethanolamine <=> Cardiolipin + Ethanolamine (R11062, EC 2.7.8.-). Catalysed by cardiolipin synthase C: LK421_04410.

The pathway described above: Glycerophospholipid metabolism - Coprococcus eutactus
KEGG pathway cev00564
Class: Metabolism > Lipid metabolism

Modules complete in this genome:
Phosphatidylethanolamine (PE) biosynthesis, PA => PS => PE (M00093)
